Biotin biosynthesis in Kitasatospora gansuensis

Class: Cofactor biosynthesis. Proteins placed by automatic annotation (unreviewed entries).

Sub-pathway: 7,8-diaminononanoate from 8-amino-7-oxononanoate (SAM route)
Step 1 of 1: adenosylmethionine--8-amino-7-oxononanoate transaminase (EC 2.6.1.62). Genes: bioA (F4556_000445, A0A7W7WFT7)
  (8S)-8-amino-7-oxononanoate + S-adenosyl-L-methionine = S-adenosyl-4-methylsulfanyl-2-oxobutanoate + (7R,8S)-7,8-diammoniononanoate [RHEA:16861]

Sub-pathway: biotin from 7,8-diaminononanoate
Step 1 of 2: dethiobiotin synthase (EC 6.3.3.3). Genes: bioD (F4556_000446, A0A7W7WF57)
  (7R,8S)-7,8-diammoniononanoate + CO2 + ATP = (4R,5S)-dethiobiotin + ADP + phosphate + 3 H(+) [RHEA:15805]
Step 2 of 2: biotin synthase (EC 2.8.1.6). Genes: bioB (F4556_000444, A0A7W7WFZ1)
  (4R,5S)-dethiobiotin + (sulfur carrier)-SH + 2 reduced [2Fe-2S]-[ferredoxin] + 2 S-adenosyl-L-methionine = (sulfur carrier)-H + biotin + 2 5'-deoxyadenosine + 2 L-methionine + 2 oxidized [2Fe-2S]-[ferredoxin] [RHEA:22060]
